# DNA damage response > photoreactivation > class II photolyase (PHR1)

Organism: Lotus japonicus
Source: MapMan bin assignment (PLAZA 5.0)

Genes assigned to this bin (1):
- Lj2g0010887

Identifier: 14.9.2
Parent bin: DNA damage response > photoreactivation
